Galactose metabolism in Ralstonia pickettii 52
Subsystem of AGORA2 Ralstonia pickettii 52, a genome-scale metabolic model of Ralstonia pickettii 52, version 2.01. It holds 8 reactions and 8 genes.

1. galactonate dehydratase, EC 4.2.1.6
   D-Galactonate -> 2-Dehydro-3-deoxy-D-galactonate + H2O  (cytosol)
   Genes: C0Q88_RS18730

2. 2-dehydro-3-deoxygalactonokinase, EC 2.7.1.58
   2-Dehydro-3-deoxy-D-galactonate + ATP -> 2-Dehydro-3-deoxy-D-galactonate 6-phosphate + ADP + H+  (cytosol)
   Genes: C0Q88_RS18770

3. 2-dehydro-3-deoxy-6-phosphogalactonate aldolase, EC 4.1.2.21
   2-Dehydro-3-deoxy-D-galactonate 6-phosphate <-> Glyceraldehyde 3-phosphate + Pyruvate  (cytosol)
   Genes: C0Q88_RS18735

4. b-galactosidase, EC 3.2.1.23
   H2O + Lactose -> D-Galactose + D-glucose  (cytosol)

5. Galactokinase, EC 2.7.1.6
   ATP + D-Galactose -> ADP + D-galactopyranose 1-phosphate + H+  (cytosol)

6. UDPglucose-Hexose-1-Phosphate Uridylyltransferase, EC 2.7.7.12
   D-galactopyranose 1-phosphate + UDPglucose <-> D-Glucose 1-phosphate + UDP-D-galactose(2-)  (cytosol)

7. UTP-Glucose-1-Phosphate Uridylyltransferase, EC 2.7.7.9
   D-Glucose 1-phosphate + H+ + UTP <-> Diphosphate + UDPglucose  (cytosol)
   Genes: C0Q88_RS11565 or C0Q88_RS16610

8. UDPglucose 4-Epimerase, EC 5.1.3.2
   UDPglucose <-> UDP-D-galactose(2-)  (cytosol)
   Genes: C0Q88_RS25685 or C0Q88_RS15025 or C0Q88_RS11175

Genes: C0Q88_RS18770, C0Q88_RS18735, C0Q88_RS18730, C0Q88_RS11565, C0Q88_RS16610, C0Q88_RS25685, C0Q88_RS15025, C0Q88_RS11175